A KEGG organism pathway
Organism: Marilutibacter alkalisoli (Prokaryotes > Bacteria > other Gammaproteobacteria > Marilutibacter)
Genes are placed on KEGG's reference pathway by orthology. The organism may not use every step.

Reactions
  trans-3-Chloro-2-propene-1-ol => trans-3-Chloroallyl aldehyde. trans-3-Chloro-2-propene-1-ol + NAD+ <=> trans-3-Chloroallyl aldehyde + NADH + H+ (R05233, EC 1.1.1.1). Catalysed by S-(hydroxymethyl)glutathione dehydrogenase / alcohol dehydrogenase: FKV23_01505.
  cis-3-Chloro-2-propene-1-ol => cis-3-Chloroallyl aldehyde. cis-3-Chloro-2-propene-1-ol + NAD+ <=> cis-3-Chloroallyl aldehyde + NADH + H+ (R05234, EC 1.1.1.1). Catalysed by S-(hydroxymethyl)glutathione dehydrogenase / alcohol dehydrogenase: FKV23_01505.

This pathway is Chloroalkane and chloroalkene degradation - Marilutibacter alkalisoli.
KEGG pathway lyj00625
Class: Metabolism > Xenobiotics biodegradation and metabolism
